# Proteasome - Actinosynnema mirum
KEGG pathway ami03050
Organism: Actinosynnema mirum (Prokaryotes > Bacteria > Actinomycetota > Actinosynnema)
The steps and any description are KEGG's general ones. This genome's genes are matched to them by orthology.
Class: Genetic Information Processing > Folding, sorting and degradation

Genes
  Amir_2242: proteasome alpha subunit [K03432; EC 3.4.25.1]
  Amir_2241: proteasome beta subunit [K03433; EC 3.4.25.1]
  Amir_2231: proteasome-associated ATPase [K13527]
